Reactions with no subsystem in Bacteroides thetaiotaomicron ERR1022459
Subsystem of AGORA2 Bacteroides thetaiotaomicron ERR1022459, a genome-scale metabolic model of Bacteroides thetaiotaomicron ERR1022459, version 2.01. It holds 13 reactions and 2 genes.

reaction | equation | compartment | EC | gene rule | PMID
ATP synthase (four protons for one ATP), periplasmatic | ADP [cytosol] + 4 proton [periplasm] + hydrogenphosphate [cytosol] -> ATP [cytosol] + Water [cytosol] + 3 proton [cytosol] | several | - | - | -
cytochrome oxidase bd (ubiquinol-8: 2 protons), periplasmatic | 2 proton [cytosol] + 0.5 O2 [cytosol] + Ubiquinol-8 [cytosol] -> Water [cytosol] + 2 proton [periplasm] + Ubiquinone-8 [cytosol] | several | - | - | -
hydrogen:ferredoxin oxidoreductase | Reduced ferredoxin -> Oxidized ferredoxin + Hydrogen | cytosol | 1.12.7.2 | - | -
hydrogenase (ubiquinone-8: 2 protons), periplasmatic | Hydrogen [cytosol] + 2 proton [cytosol] + Ubiquinone-8 [cytosol] -> 2 proton [periplasm] + Ubiquinol-8 [cytosol] | several | - | - | -
NADH dehydrogenase (ubiquinone-8 ) | proton + Nicotinamide adenine dinucleotide - reduced + Ubiquinone-8 -> Nicotinamide adenine dinucleotide + Ubiquinol-8 | cytosol | 1.6.5.3 | ERR1022459.contigs.RAST.CDS.2164 | -
NADH dehydrogenase (ubiquinone-8 & 3.5 protons), periplasmatic | 4.5 proton [cytosol] + Nicotinamide adenine dinucleotide - reduced [cytosol] + Ubiquinone-8 [cytosol] -> 3.5 proton [periplasm] + Nicotinamide adenine dinucleotide [cytosol] + Ubiquinol-8 [cytosol] | several | - | - | -
NADH dehydrogenase (demethylmenaquinone-8 & 2.8 protons), periplasmatic | 2-Demethylmenaquinone 8 [cytosol] + 3.8 proton [cytosol] + Nicotinamide adenine dinucleotide - reduced [cytosol] -> 2-Demethylmenaquinol 8 [cytosol] + 2.8 proton [periplasm] + Nicotinamide adenine dinucleotide [cytosol] | several | - | - | -
NADH dehydrogenase (demethylmenaquinone-8 & 0 protons) | 2-Demethylmenaquinone 8 + proton + Nicotinamide adenine dinucleotide - reduced -> 2-Demethylmenaquinol 8 + Nicotinamide adenine dinucleotide | cytosol | 1.6.5.3 | ERR1022459.contigs.RAST.CDS.2164 | -
Cytochrome c nitrite reductase | 6 Ferricytochrome c + 2 Water + Ammonium <-> 6 Ferrocytochrome C + 8 proton + Nitrite | cytosol | 1.7.2.2 | ERR1022459.contigs.RAST.CDS.1575 | -
cytochrome oxidase bd (menaquinol-8: 2 protons), periplasmatic | 2 proton [cytosol] + Menaquinol 8 [cytosol] + 0.5 O2 [cytosol] -> Water [cytosol] + 2 proton [periplasm] + Menaquinone 8 [cytosol] | several | - | - | -
NADH dehydrogenase (menaquinone-8 & 0 protons) | proton + Menaquinone 8 + Nicotinamide adenine dinucleotide - reduced -> Menaquinol 8 + Nicotinamide adenine dinucleotide | cytosol | 1.6.5.3 | ERR1022459.contigs.RAST.CDS.2164 | -
NADH dehydrogenase (menaquinone-8 & 2 protons), periplasmatic | 3 proton [cytosol] + Menaquinone 8 [cytosol] + Nicotinamide adenine dinucleotide - reduced [cytosol] -> 2 proton [periplasm] + Menaquinol 8 [cytosol] + Nicotinamide adenine dinucleotide [cytosol] | several | - | - | -
bio1 | 0.0030965 10-Formyltetrahydrofolate + 0.0030965 2-Demethylmenaquinone 8 + 0.0030965 5-Methyltetrahydrofolate + 0.0030965 acyl carrier protein + 0.025011 Peptidoglycan polymer (n subunits) + 0.0030965 Adenosylcobalamin + 0.42793 L-alanine + 0.0030965 S-Adenosyl-L-methionine + 0.2467 L-arginine + 0.20083 L-asparagine + 0.20083 L-aspartate + 40.1102 ATP + 0.0030965 calcium(2+) + 0.0030965 Chloride + 0.010648 cardiolipin (tetraoctadecanoyl, n-C18:0) + 0.010648 cardiolipin (14-methyl-hexadecanoyl, anteiso-C17) + 0.010648 cardiolipin (15-methyl-hexadecanoyl, iso-C17) + 0.0030965 Coenzyme A + 0.0030965 Co2+ + 0.025011 core oligosaccharide lipid A + 0.084104 CTP + 0.0030965 Cu2+ + 0.076147 L-cysteine + 0.018248 dATP + 0.013795 dCTP + 0.013795 dGTP + DNA replication + 0.02504 dTDP-L-rhamnose + 0.018248 dTTP + 0.0030965 Flavin adenine dinucleotide oxidized + 0.0030965 Fe2+ + 0.0030965 Fe3+ + 0.21909 L-glutamine + 0.21909 L-glutamate + 0.50987 Glycine + 0.0030965 Reduced glutathione + 0.13541 GTP + 35.5403 Water + 0.079264 L-histidine + 0.2418 L-isoleucine + 0.0030965 potassium + 0.02504 KDO(2)-lipid IV(A) with laurate + 0.37539 L-leucine + 0.28544 L-lysine + 0.1278 L-methionine + 0.0030965 magnesium + 0.0030965 Mn2+ + 0.0030965 Menaquinone 8 + 0.0030965 Nicotinamide adenine dinucleotide + 0.0030965 Nicotinamide adenine dinucleotide phosphate + 0.010648 phosphatidylethanolamine (dioctadecanoyl, n-C18:0) + 0.010648 Phosphatidylethanolamine (14-methyl-hexadecanoyl, anteiso-C17) + 0.010648 Phosphatidylethanolamine (15-methyl-hexadecanoyl, iso-C17) + 0.010648 Phosphatidylglycerol (dioctadecanoyl, n-C18:0) + 0.010648 Phosphatidylglycerol (14-methyl-hexadecanoyl, anteiso-C17) + 0.010648 Phosphatidylglycerol (15-methyl-hexadecanoyl, iso-C17) + 0.15452 L-phenylalanine + 0.0030965 Protoheme + 0.18435 L-proline + Protein biosynthesis + 0.0030965 Putrescine + 0.0030965 Pyridoxal 5-phosphate + 0.0030965 Ubiquinone-8 + 0.0030965 Riboflavin + RNA transcription + 0.17946 L-serine + 0.0030965 Siroheme + 0.0030965 sulfate + 0.0030965 Spermidine + 0.0030965 5,6,7,8-Tetrahydrofolate + 0.0030965 Thiamine diphosphate + 0.21107 L-threonine + 0.047202 L-tryptophan + 0.12068 L-tyrosine + 0.025011 Undecaprenyl diphosphate + 0.090832 UTP + 0.35223 L-valine + 0.0030965 Zinc -> 0.025011 Peptidoglycan polymer (n-1 subunits) + 40 ADP + 0.0030965 apoprotein + Produced biomass + 0.0030965 Cobinamide + 0.0030965 5,6-Dimethylbenzimidazole + 40 proton + 39.9969 hydrogenphosphate + 0.48461 Diphosphate | cytosol | - | - | -